UDP-N-acetyl-alpha-D-glucosamine biosynthesis in Anaerobacillus isosaccharinicus

Class: Nucleotide-sugar biosynthesis. Proteins placed by automatic annotation (unreviewed entries).

Sub-pathway: UDP-N-acetyl-alpha-D-glucosamine from N-acetyl-alpha-D-glucosamine 1-phosphate
Step 1 of 1: UDP-N-acetylglucosamine diphosphorylase (EC 2.7.7.23); glucosamine-1-phosphate N-acetyltransferase (EC 2.3.1.157). Genes: glmU (AWH56_007560, A0A7S7RCZ2)
  N-acetyl-alpha-D-glucosamine 1-phosphate + UTP + H(+) = UDP-N-acetyl-alpha-D-glucosamine + diphosphate [RHEA:13509]
  alpha-D-glucosamine 1-phosphate + acetyl-CoA = N-acetyl-alpha-D-glucosamine 1-phosphate + CoA + H(+) [RHEA:13725]
